# p53 signaling pathway - Arvicola amphibius (Eurasian water vole)
KEGG pathway aamp04115
Organism: Arvicola amphibius (Eurasian water vole) (Eukaryotes > Animals > Mammals > Rodents)
Derived from the reference map by orthology, which does not show that the pathway is active here.
Class: Cellular Processes > Cell growth and death

p53 activation is induced by a number of stress signals, including DNA damage, oxidative stress and activated oncogenes. The p53 protein is employed as a transcriptional activator of p53-regulated genes. This results in three major outputs; cell cycle arrest, cellular senescence or apoptosis. Other p53-regulated gene functions communicate with adjacent cells, repair the damaged DNA or set up positive and negative feedback loops that enhance or attenuate the functions of the p53 protein and integrate these stress responses with other signal transduction pathways.

Interactions and regulation (reference wiring, genes placed by orthology):
* Key: -> activation, -| inhibition, => induced expression, =| repressed expression, --- binding, -+- dissociation, ..> indirect effect, -/- lost interaction, ... state change.
* Atm -> Chek2; Tp53/119818608 [TP53] (phosphorylation)
* Chek2 -> Tp53/119818608 [TP53] (phosphorylation)
* Tp53/119818608 [TP53] -> Mdm2
* Tp53/119818608 [TP53] => Cdkn1a; Sfn; Rprm; Gadd45a/Gadd45g/Gadd45b; Gtse1; Fas; Pidd1; 119799946 [TNFRSF10A_B]; Bax; Pmaip1; Tp53i3/Ei24/119805834 [EI24]; Shisa5; Perp; Zmat3; Siah1; Igfbp3; Serpine1; Adgrb1; Cd82; Thbs1; Serpinb5; Ddb2; Rrm2/Rrm2b; Sesn3/Sesn1/Sesn2; Pten; Tsc2; Steap3; Mdm2; Cop1; Rchy1; Ccng1/Ccng2; Ppm1d; Tp73; Siva1; Aifm2; Znf385a
* Sfn -| the complex of Cdk1 + Ccnb1/Ccnb2/119805267 [CCNB1]
* Cdkn1a -| the complex of Cdk4/Cdk6 + Ccnd1/Ccnd2/Ccnd3; the complex of Cdk2 + Ccne1/Ccne2/119804174 [CCNE]
* Gadd45a/Gadd45g/Gadd45b -| the complex of Cdk1 + Ccnb1/Ccnb2/119805267 [CCNB1]
* 119799946 [TNFRSF10A_B] ..> Casp8
* Casp8 -> Casp3
* Siva1 -| Bcl2l1; Bcl2
* Bcl2 -| Bax
* Bcl2l1 -| Bax
* Siah1 ..> 119807481 [CYC] group (119807481 [CYC], 119807948 [CYC], 119812378 [CYC], 119812503 [CYC], 119819008 [CYC], 119827640 [CYC])
* 119807481 [CYC] group -> Casp9
* Casp9 -> Casp3
* Igfbp3 -| Igf1
* Atr -> Chek1; Tp53/119818608 [TP53] (phosphorylation)
* Chek1 -> Tp53/119818608 [TP53] (phosphorylation)
* 119817628 [CDKN2A] -| Mdm2
* Bbc3 => Tp53/119818608 [TP53]
* Bid ..> 119807481 [CYC] group
* Apaf1 -> Casp9
* Mdm4 -> Mdm2
* Mdm4 -| Tp53/119818608 [TP53]
* Ppp1r13l -| Tp53/119818608 [TP53]

Genes:
* 119799946: tumor necrosis factor receptor superfamily member 10A/B [K04722]
* Siah1 (119801668): E3 ubiquitin-protein ligase SIAH1 isoform X1 [K04506; EC 2.3.2.27]
* Pidd1 (119802088): p53-induced death domain-containing protein 1 isoform X1 [K10130]
* Bax (119802627): apoptosis regulator BAX isoform X1 [K02159]
* Igfbp3 (119803267): insulin-like growth factor-binding protein 3 [K10138]
* Igf1 (119803277): insulin-like growth factor I isoform X1 [K05459]
* Cdk4 (119803317): cyclin-dependent kinase 4 [K02089; EC 2.7.11.22]
* Cdk2 (119803337): cyclin-dependent kinase 2 isoform X1 [K02206; EC 2.7.11.22]
* Apaf1 (119803346): apoptotic protease-activating factor 1 [K02084]
* Mdm2 (119803501): E3 ubiquitin-protein ligase Mdm2 [K06643; EC 2.3.2.27]
* Casp8 (119803862): caspase-8 [K04398; EC 3.4.22.61]
* 119804174: G1\/S-specific cyclin-E2-like [K06626]
* Fas (119804936): tumor necrosis factor receptor superfamily member 6 [K04390]
* 119805267: G2\/mitotic-specific cyclin-B1-like [K05868]
* 119805834: etoposide-induced 2.4 mRNA [K10134]
* Pten (119806133): LOW QUALITY PROTEIN: phosphatidylinositol 3,4,5-trisphosphate 3-phosphatase and dual-specificity protein phosphatase PTEN [K01110; EC 3.1.3.16, 3.1.3.48, 3.1.3.67]
* Bid (119806482): BH3-interacting domain death agonist [K04726]
* 119807481: cytochrome c [K08738]
* Gadd45a (119807493): growth arrest and DNA damage-inducible protein GADD45 alpha [K04402]
* Tp53i3 (119807506): quinone oxidoreductase PIG3 isoform X1 [K10133; EC 1.6.5.5]
* Rrm2 (119807655): ribonucleoside-diphosphate reductase subunit M2 [K10808; EC 1.17.4.1]
* Cdk6 (119807882): cyclin-dependent kinase 6 [K02091; EC 2.7.11.22]
* 119807948: cytochrome c [K08738]
* Ccnd2 (119808297): G1/S-specific cyclin-D2 [K10151]
* Atm (119809052): serine-protein kinase ATM isoform X1 [K04728; EC 2.7.11.1]
* Atr (119809137): serine/threonine-protein kinase ATR isoform X1 [K06640; EC 2.7.11.1]
* Shisa5 (119809657): protein shisa-5 isoform X1 [K10135]
* Chek1 (119809693): serine/threonine-protein kinase Chk1 isoform X1 [K02216; EC 2.7.11.1]
* Ccnb2 (119809842): G2/mitotic-specific cyclin-B2 [K21770]
* Ei24 (119810167): etoposide-induced protein 2.4 homolog [K10134]
* Sesn3 (119810229): sestrin-3 [K10141]
* Ccnb1 (119810462): G2/mitotic-specific cyclin-B1 [K05868]
* Tsc2 (119811857): tuberin isoform X1 [K07207]
* 119812378: cytochrome c [K08738]
* 119812503: cytochrome c [K08738]
* Ccng1 (119812530): cyclin-G1 [K10145]
* Rchy1 (119812740): RING finger and CHY zinc finger domain-containing protein 1 isoform X1 [K10144; EC 2.3.2.27]
* Casp3 (119812861): caspase-3 [K02187; EC 3.4.22.56]
* Tp53 (119813419): cellular tumor antigen p53 [K04451]
* Ppm1d (119813504): protein phosphatase 1D isoform X1 [K10147; EC 3.1.3.16]
* Cd82 (119814849): CD82 antigen [K06509]
* Thbs1 (119815510): thrombospondin-1 [K16857]
* Bcl2l1 (119815691): bcl-2-like protein 1 [K04570]
* Ddb2 (119815700): DNA damage-binding protein 2 [K10140]
* Pmaip1 (119815786): phorbol-12-myristate-13-acetate-induced protein 1 [K10131]
* Sesn2 (119816499): sestrin-2 isoform X1 [K20394]
* Tp73 (119816622): tumor protein p73 [K10148]
* Gadd45g (119816942): growth arrest and DNA damage-inducible protein GADD45 gamma isoform X1 [K04402]
* Ccng2 (119817485): cyclin-G2 [K10146]
* Sfn (119817507): 14-3-3 protein sigma [K06644]
* Casp9 (119817619): caspase-9 [K04399; EC 3.4.22.62]
* 119817628: cyclin-dependent kinase inhibitor 2A [K06621]
* Rprm (119818367): protein reprimo [K10128]
* 119818608: cellular tumor antigen p53-like [K04451]
* 119819008: cytochrome c [K08738]
* Siva1 (119819977): apoptosis regulatory protein Siva [K22744]
* Ppp1r13l (119820422): relA-associated inhibitor isoform X2 [K27356]
* Bbc3 (119820729): bcl-2-binding component 3 [K10132]
* Ccne1 (119820977): G1/S-specific cyclin-E1 [K06626]
* Perp (119821608): TP53 apoptosis effector [K10136]
* Sesn1 (119821643): sestrin-1 isoform X1 [K10141]
* Gadd45b (119822349): growth arrest and DNA damage-inducible protein GADD45 beta [K04402]
* Znf385a (119822808): zinc finger protein 385A isoform X1 [K26543]
* Rrm2b (119822934): ribonucleoside-diphosphate reductase subunit M2 B isoform X1 [K10808; EC 1.17.4.1]
* Adgrb1 (119823044): adhesion G protein-coupled receptor B1 isoform X1 [K04596]
* Cdkn1a (119823049): cyclin-dependent kinase inhibitor 1 [K06625]
* Gtse1 (119823186): LOW QUALITY PROTEIN: G2 and S phase-expressed protein 1 [K10129]
* Ccnd3 (119823258): G1/S-specific cyclin-D3 isoform X1 [K10152]
* Aifm2 (119823367): ferroptosis suppressor protein 1 isoform X1 [K22745]
* Cdk1 (119823380): cyclin-dependent kinase 1 [K02087; EC 2.7.11.22, 2.7.11.23]
* Chek2 (119825027): serine/threonine-protein kinase Chk2 isoform X1 [K06641; EC 2.7.11.1]
* Serpine1 (119825044): plasminogen activator inhibitor 1 [K03982]
* Ccne2 (119826163): G1/S-specific cyclin-E2 isoform X1 [K06626]
* Zmat3 (119826500): zinc finger matrin-type protein 3 isoform X1 [K10137]
* Steap3 (119827020): metalloreductase STEAP3 isoform X1 [K10142; EC 1.16.1.-]
* Mdm4 (119827268): protein Mdm4 isoform X1 [K10127]
* Ccnd1 (119827335): G1/S-specific cyclin-D1 [K04503]
* Cop1 (119827471): E3 ubiquitin-protein ligase COP1 isoform X1 [K10143; EC 2.3.2.27]
* Gorab (119827598): RAB6-interacting golgin isoform X1 [K19748]
* 119827640: cytochrome c [K08738]
* Bcl2 (119827718): apoptosis regulator Bcl-2 [K02161]
* Serpinb5 (119828101): serpin B5 [K10139]

Related pathways:
* Cell cycle; Apoptosis; Cellular senescence
